# Pantothenate and CoA biosynthesis - Cyclobacterium marinum
KEGG pathway cmr00770
Organism: Cyclobacterium marinum (Prokaryotes > Bacteria > Bacteroidota > Cyclobacterium)
The steps and any description are KEGG's general ones. This genome's genes are matched to them by orthology.
Class: Metabolism > Metabolism of cofactors and vitamins

Pantothenate biosynthesis, valine/L-aspartate => pantothenate (module M00119, complete in this genome):
(1) L-Valine <=> 3-Methyl-2-oxobutanoic acid. L-Valine + 2-Oxoglutarate <=> 3-Methyl-2-oxobutanoic acid + L-Glutamate (R01214, EC 2.6.1.42). Catalysed by branched-chain amino acid aminotransferase: Cycma_0356, Cycma_0999, Cycma_4745.
(2) 3-Methyl-2-oxobutanoic acid => 2-Dehydropantoate. 5,10-Methylenetetrahydrofolate + 3-Methyl-2-oxobutanoic acid + H2O <=> Tetrahydrofolate + 2-Dehydropantoate (R01226, EC 2.1.2.11). Catalysed by 3-methyl-2-oxobutanoate hydroxymethyltransferase: Cycma_1879.
(3) 2-Dehydropantoate <=> (R)-Pantoate. (R)-Pantoate + NADP+ <=> 2-Dehydropantoate + NADPH + H+ (R02472, EC 1.1.1.169). Catalysed by 2-dehydropantoate 2-reductase: Cycma_4725.
(4) New starting compound: L-Aspartate => beta-Alanine. L-Aspartate <=> beta-Alanine + CO2 (R00489, EC 4.1.1.11). Catalysed by aspartate 1-decarboxylase: Cycma_1310.
(5) (R)-Pantoate + beta-Alanine => Pantothenate. ATP + (R)-Pantoate + beta-Alanine <=> AMP + Diphosphate + Pantothenate (R02473, EC 6.3.2.1). Catalysed by pantoate--beta-alanine ligase: Cycma_1309.

Coenzyme A biosynthesis, pantothenate => CoA (module M00120, complete in this genome):
(1) Pantothenate => D-4'-Phosphopantothenate. ATP + Pantothenate <=> ADP + D-4'-Phosphopantothenate (R03018, EC 2.7.1.33). Catalysed by type III pantothenate kinase: Cycma_1117, Cycma_1645.
(2) D-4'-Phosphopantothenate => (R)-4'-Phosphopantothenoyl-L-cysteine. CTP + D-4'-Phosphopantothenate + L-Cysteine <=> CMP + Diphosphate + (R)-4'-Phosphopantothenoyl-L-cysteine (R04231, EC 6.3.2.5). Catalysed by phosphopantothenoylcysteine decarboxylase / phosphopantothenate---cysteine ligase: Cycma_2387.
(3) (R)-4'-Phosphopantothenoyl-L-cysteine => Pantetheine 4'-phosphate. (R)-4'-Phosphopantothenoyl-L-cysteine <=> Pantetheine 4'-phosphate + CO2 (R03269, EC 4.1.1.36). Catalysed by phosphopantothenoylcysteine decarboxylase / phosphopantothenate---cysteine ligase: Cycma_2387.
(4) Pantetheine 4'-phosphate <=> Dephospho-CoA. ATP + Pantetheine 4'-phosphate <=> Diphosphate + Dephospho-CoA (R03035, EC 2.7.7.3). Catalysed by pantetheine-phosphate adenylyltransferase: Cycma_0955.
(5) Dephospho-CoA => CoA. ATP + Dephospho-CoA <=> ADP + CoA (R00130, EC 2.7.1.24). Catalysed by dephospho-CoA kinase: Cycma_2073.

Further reactions:
3-Aminopropanal => beta-Alanine. 3-Aminopropanal + NAD+ + H2O <=> beta-Alanine + NADH + H+ (R00904, EC 1.2.1.3). Catalysed by aldehyde dehydrogenase (NAD+): Cycma_0478.
CoA + Apo-[acyl-carrier protein] => Acyl-carrier protein + Adenosine 3',5'-bisphosphate. CoA + Apo-[acyl-carrier protein] <=> Adenosine 3',5'-bisphosphate + Acyl-carrier protein (R01625, EC 2.7.8.-). Catalysed by 4'-phosphopantetheinyl transferase: Cycma_3329.
Acyl-carrier protein => Pantetheine 4'-phosphate + Apo-[acyl-carrier protein]. Acyl-carrier protein + H2O <=> Pantetheine 4'-phosphate + Apo-[acyl-carrier protein] (R01623, EC 3.1.4.14). Catalysed by acyl carrier protein phosphodiesterase: Cycma_2830.
Pyruvate => (S)-2-Acetolactate. (S)-2-Acetolactate + CO2 <=> 2 Pyruvate (R00226, EC 2.2.1.6). Catalysed by acetolactate synthase I/II/III large subunit: Cycma_2376, Cycma_4854; acetolactate synthase I/III small subunit: Cycma_2377.
(S)-2-Acetolactate => (R)-2,3-Dihydroxy-3-methylbutanoate. (R)-2,3-Dihydroxy-3-methylbutanoate + NADP+ <=> (S)-2-Acetolactate + NADPH + H+ (R04439, EC 1.1.1.86). Catalysed by ketol-acid reductoisomerase: Cycma_2378.
(R)-2,3-Dihydroxy-3-methylbutanoate => 3-Methyl-2-oxobutanoic acid. (R)-2,3-Dihydroxy-3-methylbutanoate <=> 3-Methyl-2-oxobutanoic acid + H2O (R04441, EC 4.2.1.9). Catalysed by dihydroxy-acid dehydratase: Cycma_2375.
Pantetheine => Pantetheine 4'-phosphate. ATP + Pantetheine <=> ADP + Pantetheine 4'-phosphate (R02971, EC 2.7.1.33). Catalysed by type III pantothenate kinase: Cycma_1117, Cycma_1645.
N-((R)-Pantothenoyl)-L-cysteine => (R)-4'-Phosphopantothenoyl-L-cysteine. ATP + N-((R)-Pantothenoyl)-L-cysteine <=> ADP + (R)-4'-Phosphopantothenoyl-L-cysteine (R04391, EC 2.7.1.33). Catalysed by type III pantothenate kinase: Cycma_1117, Cycma_1645.

Modules complete in this genome:
Valine/isoleucine biosynthesis, pyruvate => valine / 2-oxobutanoate => isoleucine (M00019)
Pantothenate biosynthesis, valine/L-aspartate => pantothenate (M00119)
Coenzyme A biosynthesis, pantothenate => CoA (M00120)
